IMP biosynthesis via salvage pathway in Puniceibacterium antarcticum

Class: Purine metabolism. Proteins placed by automatic annotation (unreviewed entries).

Sub-pathway: IMP from hypoxanthine
Step 1 of 1: hypoxanthine phosphoribosyltransferase (EC 2.4.2.8). Genes: P775_19580 (A0A2G8RB64)
  GMP + diphosphate = guanine + 5-phospho-alpha-D-ribose 1-diphosphate [RHEA:25424]
  IMP + diphosphate = hypoxanthine + 5-phospho-alpha-D-ribose 1-diphosphate [RHEA:17973]
